Gut microbiome atlas model msp_0807: Glycine, serine and threonine metabolism
Organism: unclassified Clostridiales 4 (metagenomic species pangenome msp_0807)
12 reactions.
The model file names no subsystems; reactions are grouped by the subsystem or pathway that their identifiers have in BiGG, VMH, KEGG or MetaCyc, so a group may be only a fragment of its pathway.

- 2-Oxoglutarate + Glycine ⇌ L-Glutamate + Glyoxalate in the cytosol. Glycine:2-oxoglutarate aminotransferase (EC 2.6.1.4), no gene assigned.
- 2-Oxoglutarate + phosphoserine ⇌ L-Glutamate + 3-Phosphonooxypyruvate in the cytosol. 3-Phosphoserine:2-oxoglutarate aminotransferase (EC 2.6.1.52), no gene assigned.
- NADH + H+ + 3-Phosphonooxypyruvate → NAD + 3-Phosphoglycerate in the cytosol. 3-Phospho-D-glycerate:NAD+ 2-oxidoreductase (EC 1.1.1.95), no gene assigned.
- ATP + L-Aspartate + H+ ⇌ ADP + 4-Phospho-L-aspartate in the cytosol. ATP:L-aspartate 4-phosphotransferase (EC 2.7.2.4), no gene assigned.
- NADP + Phosphate + L-Aspartate4-semialdehyde ⇌ NADPH + 4-Phospho-L-aspartate in the cytosol. L-Aspartate-4-semialdehyde:NADP+ oxidoreductase (phosphorylating) (EC 1.2.1.11), no gene assigned.
- H2O + Cystathionine ⇌ NH3 + L-Cysteine + 2-Oxobutyrate in the cytosol. L-Cystathionine Lysteine-lyase (deaminating) (EC 4.4.1.1), no gene assigned.
- H2O + O-Phospho-L-homoserine → Phosphate + H+ + L-Threonine in the cytosol. O-Phospho-L-homoserine phospho-lyase (adding water) (EC 4.2.3.1, 4.2.99.2), no gene assigned.
- Glycine + H+ + Lipoylprotein → CO2 + S-Aminomethyldihydrolipoylprotein in the cytosol. glycine:lipoylprotein oxidoreductase (decarboxylating and (EC 1.4.4.2), no gene assigned.
- Tetrahydrofolate + S-Aminomethyldihydrolipoylprotein ⇌ NH3 + 5-10-Methylenetetrahydrofolate + Dihydrolipolprotein in the cytosol. S-aminomethyldihydrolipoylprotein:(6S)-tetrahydrofolate (EC 2.1.2.10), no gene assigned.
- H2O + Glycine + 5-10-Methylenetetrahydrofolate ⇌ L-Serine + Tetrahydrofolate in the cytosol. 5,10-Methylenetetrahydrofolate:glycine hydroxymethyltransferase (EC 2.1.2.1), no gene assigned.
- L-Serine → NH3 + Pyruvate in the cytosol. L-serine ammonia-lyase (EC 4.2.1.13, 4.3.1.15, 4.3.1.17, 4.3.1.19), no gene assigned.
- L-Serine + Indoleglycerol phosphate → H2O + L-Tryptophan + Glyceraldehyde3-phosphate in the cytosol. L-Serine hydro-lyase (adding indoleglycerol-phosphate) (EC 4.2.1.20), no gene assigned.